DNA damage response > homologous recombination repair (HR) > Smc5-Smc6 complex > NSE2-SMC5-SMC6 subcomplex > component SMC6
Lotus japonicus, MapMan bin assignment (MapMan store resource 543)

Identifier: 14.3.4.1.2
Parent bin: DNA damage response > homologous recombination repair (HR) > Smc5-Smc6 complex > NSE2-SMC5-SMC6 subcomplex

Genes assigned to this bin (1):
- lotjagi3g1v0552100
